Tetrahydrofolate biosynthesis in Leishmania infantum

Class: Cofactor biosynthesis. Proteins placed by automatic annotation (unreviewed entries).

Sub-pathway: 5,6,7,8-tetrahydrofolate from 7,8-dihydrofolate
Step 1 of 1: dihydrofolate reductase (EC 1.5.1.3); thymidylate synthase (EC 2.1.1.45). Genes: DHFR-TS (LINJ_06_0890, Q8MQV3)
  (6S)-5,6,7,8-tetrahydrofolate + NADP(+) = 7,8-dihydrofolate + NADPH + H(+) [RHEA:15009]
  dUMP + (6R)-5,10-methylene-5,6,7,8-tetrahydrofolate = 7,8-dihydrofolate + dTMP [RHEA:12104]
